A KEGG organism pathway
Organism: Bosea vaviloviae (Prokaryotes > Bacteria > Alphaproteobacteria > Allobosea)
Genes are placed on KEGG's reference pathway by orthology. The organism may not use every step.

[Reactions]
2-Hydroxy-2,4-pentadienoate => 4-Hydroxy-2-oxopentanoate. 2-Hydroxy-2,4-pentadienoate + H2O <=> 4-Hydroxy-2-oxopentanoate (R02601, EC 4.2.1.80). Catalysed by 2-keto-4-pentenoate hydratase: BHK69_16625, BHK69_29000.
4-Methylcatechol => 2-Hydroxy-5-methyl-cis,cis-muconic semialdehyde. 4-Methylcatechol + Oxygen <=> 2-Hydroxy-5-methyl-cis,cis-muconic semialdehyde (R05295, EC 1.13.11.2). Catalysed by catechol 2,3-dioxygenase: BHK69_05195.
2-Hydroxy-5-methyl-cis,cis-muconate <=> 2-Oxo-5-methyl-cis-muconate (R05389, EC 5.3.2.6). Catalysed by 4-oxalocrotonate tautomerase: BHK69_19320.
2,3-Dihydroxytoluene => 2-Hydroxy-6-keto-2,4-heptadienoate. 2,3-Dihydroxytoluene + Oxygen <=> 2-Hydroxy-6-keto-2,4-heptadienoate (R04089, EC 1.13.11.2). Catalysed by catechol 2,3-dioxygenase: BHK69_05195.

The pathway described above: Xylene degradation - Bosea vaviloviae
KEGG pathway bvv00622
Class: Metabolism > Xenobiotics biodegradation and metabolism
